Coenzyme metabolism > tetrahydrofolate metabolism > tetrahydrofolate (THF) interconversions > bifunctional 5,10-methylene-THF dehydrogenase and 5,10-methenyl-THF cyclohydrolase
Pisum sativum, MapMan bin assignment (PLAZA 5.0)

Identifier: 7.5.7.2
Parent bin: Coenzyme metabolism > tetrahydrofolate metabolism > tetrahydrofolate (THF) interconversions

Genes assigned to this bin (4):
Psat3g022680 Psat3g110960 Psat5g229680 Psat6g042160
